Galactose metabolism in Hymenobacter daecheongensis DSM 21074

Class: Carbohydrate metabolism. Proteins placed by automatic annotation (unreviewed entries).

Member: galactokinase (EC 2.7.1.6). Genes: galK (SAMN02745146_1043, A0A1M6C6R0)
  alpha-D-galactose + ATP = alpha-D-galactose 1-phosphate + ADP + H(+) [RHEA:13553]
Member: UDP-glucose--hexose-1-phosphate uridylyltransferase (EC 2.7.7.12). Genes: SAMN02745146_1044 (A0A1M6C6Q7)
  alpha-D-galactose 1-phosphate + UDP-alpha-D-glucose = alpha-D-glucose 1-phosphate + UDP-alpha-D-galactose [RHEA:13989]
Member: UDP-glucose 4-epimerase (EC 5.1.3.2). Genes: SAMN02745146_2872 (A0A1M6IKD8)
  UDP-alpha-D-glucose = UDP-alpha-D-galactose [RHEA:22168]
